# RNA processing > organelle machinery > plastidial mRNA stabilisation > ribonucleoprotein (CP29)

Organism: Lactuca sativa
Source: MapMan bin assignment (PLAZA 5.0)

Genes assigned to this bin (2):
- Lsat_1_v5_gn_2_106441
- Lsat_1_v5_gn_6_30901

Identifier: 16.11.2.1
Parent bin: RNA processing > organelle machinery > plastidial mRNA stabilisation
